One subsystem of panAsp_v2 (panAsp-GEM), a genome-scale metabolic model of Aspergillus oryzae: 6 reactions and 3 genes.

1. alcophosphamide:NAD+ oxidoreductase, EC 1.1.1.1
   NADH + Aldophosphamide → NAD(+) + Alcophosphamide  (cytoplasm)
   Genes: cluster_10793 or cluster_13203
   Note: Added from OtherAsp via addRxnsAndMets()

2. 2-phenyl-1,3-propanediol monocarbamate:NAD+ oxidoreductase, EC 1.1.1.1
   NAD(+) + 2-Phenyl-1,3-propanediol monocarbamate → NADH + 3-Carbamoyl-2-phenylpropionaldehyde  (cytoplasm)
   Genes: cluster_10793 or cluster_13203
   Note: Added from OtherAsp via addRxnsAndMets()

3. 4-hydroxy-5-phenyltetrahydro-1,3-oxazin-2-one:NAD+ oxidoreductase, EC 1.1.1.1
   NAD(+) + 4-Hydroxy-5-phenyltetrahydro-1,3-oxazin-2-one → NADH + 5-Phenyl-1,3-oxazinane-2,4-dione  (cytoplasm)
   Genes: cluster_10793 or cluster_13203
   Note: Added from OtherAsp via addRxnsAndMets()

4. citalopram aldehyde:oxygen oxidoreductase, EC 1.2.3.1
   H2O + oxygen + Citalopram aldehyde → hydrogen peroxide + Citalopram propionic acid  (cytoplasm)
   Genes: cluster_1078
   Note: Added from OtherAsp via addRxnsAndMets()

5. OtherAsp_R08279
   Aldophosphamide → Acrolein + Phosphoramide mustard  (cytoplasm)
   Note: Added from OtherAsp via addRxnsAndMets()

6. OtherAsp_R08289
   Aldoifosfamide → Acrolein + Isophosphoramide mustard  (cytoplasm)
   Note: Added from OtherAsp via addRxnsAndMets()

Subsystem: Drug metabolism - cytochrome P450